Organism: Mus musculus (translated from human by orthology)
Modification: phosphorylation

Substrates and sites (the sources may list a subunit or partner of the modifying enzyme):
- Mapk1: Thr183 [NCI-PID, Reactome, SIGNOR; PMID 7535768, 7761091, 7939666, 8221888, 9430728]; Tyr185 [NCI-PID, Reactome, SIGNOR; PMID 7535768, 7761091, 7939666, 8221888, 9430728]
- Mapk14: Thr180 [KEA; PMID 12758252]; Tyr182 [KEA; PMID 15659558]
- Mapk3: Thr203 [NCI-PID, Reactome, SIGNOR; PMID 7535768, 7761091, 7939666, 8221888, 9430728]; Tyr205 [NCI-PID, Reactome, SIGNOR; PMID 7535768, 7761091, 7939666, 8221888, 9430728]

Enzyme: Dusp1
Protein name: Dual specificity protein phosphatase 1